AMP biosynthesis via salvage pathway in Bifidobacterium anseris

Class: Purine metabolism. Proteins placed by automatic annotation (unreviewed entries).

Sub-pathway: AMP from ADP
Step 1 of 1: adenylate kinase (EC 2.7.4.3). Genes: adk (CGZ88_1464, A0A2N5IYE4)
  AMP + ATP = 2 ADP [RHEA:12973]

Sub-pathway: AMP from adenine
Step 1 of 1: adenine phosphoribosyltransferase (EC 2.4.2.7). Genes: apt (CGZ88_0361, A0A2N5J1X5)
  AMP + diphosphate = 5-phospho-alpha-D-ribose 1-diphosphate + adenine [RHEA:16609]
